Gluconeogenesis in Pleomorphomonas carboxyditropha

Class: Carbohydrate biosynthesis. Proteins placed by automatic annotation (unreviewed entries).

Member: phosphoenolpyruvate carboxykinase (GTP) (EC 4.1.1.32). Genes: pckG (CJ014_11435, A0A2G9WXN9)
  oxaloacetate + GTP = phosphoenolpyruvate + GDP + CO2 [RHEA:10388]
Member: glucose-6-phosphate isomerase (EC 5.3.1.9). Genes: pgi (CJ014_01190, A0A2G9X1A0)
  alpha-D-glucose 6-phosphate = beta-D-fructose 6-phosphate [RHEA:11816]
Member: triose-phosphate isomerase (EC 5.3.1.1). Genes: tpiA (CJ014_17610, A0A2G9WUE4), tpiA (CJ014_13385, A0A2G9WVG0)
  D-glyceraldehyde 3-phosphate = dihydroxyacetone phosphate [RHEA:18585]
Member: pyruvate carboxylase (EC 6.4.1.1). Genes: pyc (CJ014_15360, A0A2G9WWE7)
  hydrogencarbonate + pyruvate + ATP = oxaloacetate + ADP + phosphate + H(+) [RHEA:20844]
